N(7)-methylguanine-tRNA biosynthesis in Actinia tenebrosa

Class: tRNA modification. Proteins placed by automatic annotation (unreviewed entries).

Member: tRNA (guanine(46)-N(7))-methyltransferase (EC 2.1.1.33). Genes: LOC116306439 (A0A6P8IY35)
  guanosine(46) in tRNA + S-adenosyl-L-methionine = N(7)-methylguanosine(46) in tRNA + S-adenosyl-L-homocysteine [RHEA:42708]
Other members. Genes: LOC116293814 (A0A6P8HWW3)
